Glycogen metabolism in Homo sapiens

Class: Glycan biosynthesis. Proteins placed by automatic annotation (unreviewed entries).

Other members. Genes: PHKA1 (A6NIT2), B3KVX5, B4DDB3, B4DQ16, PHKB (H3BQ89)
